Putrescine biosynthesis I

Organism: Cannabis sativa
Source: Plant Reactome R-CSC-1119447; GO: obsolete putrescine biosynthetic process from arginine (GO:0033388)

Inferred computationally, by protein orthology, from the curated rice pathway; names of forms and residue numbers follow that pathway's proteins.

Parent pathway: Amine and polyamine biosynthesis

Steps:

(1) Arginine decarboxylase
Reaction: L-Arg -> CO2 + AGM
Compartment: cytosol
Enzyme or catalyst: evm.TU.08.1733, arginine decarboxylase activity (EC 4.1.1.19)
Where:
  L-Arg = L-argininium(1+)
  AGM = agmatinium(2+)
Leads on, in another pathway, to: Agmatine deiminase (in Putrescine biosynthesis II)

Genes (1): evm.TU.08.1733